# Coenzyme metabolism > pyridoxalphosphate biosynthesis

Organism: Petunia axillaris
Source: MapMan bin assignment (PLAZA 5.0)

Coenzyme metabolism > pyridoxalphosphate biosynthesis > pyridoxal 5'-phosphate synthase complex (3):
Peaxi162Scf00270g00108, Peaxi162Scf00015g00410, Peaxi162Scf00540g00037

Coenzyme metabolism > pyridoxalphosphate biosynthesis > salvage biosynthetic pathway (1):
Peaxi162Scf00803g00528

Identifier: 7.7
Parent bin: Coenzyme metabolism
Child terms with annotated genes: Coenzyme metabolism > pyridoxalphosphate biosynthesis > pyridoxal 5'-phosphate synthase complex (3); Coenzyme metabolism > pyridoxalphosphate biosynthesis > salvage biosynthetic pathway (1)
